# RNA biosynthesis > organelle machinery > RNA polymerase activities > plastid-encoded RNA polymerase (PEP) complex > regulatory co-factor components > component TAC18

Organism: Brachypodium distachyon
Source: MapMan bin assignment (PLAZA 5.0)

Genes assigned to this bin (1):
- LOC100824300 (uncharacterized LOC100824300)

Identifier: 15.6.1.2.3.8
Parent bin: RNA biosynthesis > organelle machinery > RNA polymerase activities > plastid-encoded RNA polymerase (PEP) complex > regulatory co-factor components
